One subsystem of EMBL GEMs Mycoplasma felis ATCC 23391, a genome-scale metabolic model of Mycoplasma felis ATCC 23391: 28 reactions and 7 genes.
The model file names no subsystems; reactions are grouped by the subsystem or pathway that their identifiers have in BiGG, VMH, KEGG or MetaCyc, so a group may be only a fragment of its pathway.

reaction | equation | compartment | EC | gene rule | PMID
Dihydrofolate reductase | 7,8-Dihydrofolate + H+ + Nicotinamide adenine dinucleotide phosphate - reduced ⇌ Nicotinamide adenine dinucleotide phosphate + 5,6,7,8-Tetrahydrofolate | cytosol | 1.5.1.3 | WP_051619559.1 | -
1-hydroxy-2-methyl-2-(E)-butenyl 4-diphosphate reductase (ipdp) | H+ + 1-hydroxy-2-methyl-2-(E)-butenyl 4-diphosphate + Nicotinamide adenine dinucleotide - reduced → H2O + Isopentenyl diphosphate + Nicotinamide adenine dinucleotide | cytosol | 1.17.1.2 | - | -
Dimethylallyltranstransferase | Dimethylallyl diphosphate + Isopentenyl diphosphate → Geranyl diphosphate + Diphosphate | cytosol | 2.5.1.1 | - | -
Geranyltranstransferase | Geranyl diphosphate + Isopentenyl diphosphate → Farnesyl diphosphate + Diphosphate | cytosol | 2.5.1.10 | - | -
Octaprenyl pyrophosphate synthase | Farnesyl diphosphate + 5 Isopentenyl diphosphate → All-trans-Octaprenyl diphosphate + 5 Diphosphate | cytosol | 2.5.1.90 | - | -
1,4-dihydroxy-2-naphthoate octaprenyltransferase | 1,4-Dihydroxy-2-naphthoate + All-trans-Octaprenyl diphosphate → 2-Demethylmenaquinone 8 + CO2 + H+ + Diphosphate | cytosol | - | - | -
S-adenosylmethione:2-demethylmenaquinone methyltransferase | 2-Demethylmenaquinone 8 + S-Adenosyl-L-methionine → S-Adenosyl-L-homocysteine + H+ + Menaquinone 8 | cytosol | - | RRG59_RS00745 [WP_036429789_1] | -
NAD diphosphatase | H2O + Nicotinamide adenine dinucleotide → AMP + 2 H+ + NMN | cytosol | 3.6.1.9 | WP_036430106.1 | -
Nicotinamide-nucleotide adenylyltransferase | ATP + H+ + NMN → Nicotinamide adenine dinucleotide + Diphosphate | cytosol | 2.7.7.18 | WP_036430492.1 | -
NAD synthase (nh3) | ATP + Deamino-NAD+ + Ammonium → AMP + H+ + Nicotinamide adenine dinucleotide + Diphosphate | cytosol | 6.3.1.5 | WP_036430730.1 | -
Naphthoate synthase | O-Succinylbenzoyl-CoA → Coenzyme A + 1,4-Dihydroxy-2-naphthoate | cytosol | 4.1.3.36 | - | -
Riboflavin kinase | ATP + Riboflavin → ADP + FMN + H+ | cytosol | 2.7.1.26 | - | -
FMN adenylyltransferase | ATP + FMN + H+ → Flavin adenine dinucleotide oxidized + Diphosphate | cytosol | 2.7.7.2 | - | -
FMN reductase | FMN + H+ + Nicotinamide adenine dinucleotide phosphate - reduced → Reduced FMN + Nicotinamide adenine dinucleotide phosphate | cytosol | 1.5.1.39 | - | -
Thiamine kinase | ATP + Thiamin → ADP + H+ + Thiamin monophosphate | cytosol | 2.7.1.89 | - | -
Thiamine-phosphate kinase | ATP + Thiamin monophosphate → ADP + Thiamine diphosphate | cytosol | 2.7.4.16 | - | -
D-alanine transaminase | D-Alanine + Pyridoxal 5'-phosphate → Pyridoxamine 5'-phosphate + Pyruvate | cytosol | - | WP_036430345.1 | -
Pyridoxamine 5'-phosphate oxidase | H2O + O2 + Pyridoxamine 5'-phosphate → Hydrogen peroxide + Ammonium + Pyridoxal 5'-phosphate | cytosol | 1.4.3.5 | - | -
Alanine transaminase | L-Alanine + Pyridoxal 5'-phosphate → Pyridoxamine 5'-phosphate + Pyruvate | cytosol | - | WP_036430345.1 | -
1-deoxy-D-xylulose 5-phosphate synthase | Glyceraldehyde 3-phosphate + H+ + Pyruvate → CO2 + 1-deoxy-D-xylulose 5-phosphate | cytosol | 2.2.1.7 | - | -
1-deoxy-D-xylulose reductoisomerase | 1-deoxy-D-xylulose 5-phosphate + H+ + Nicotinamide adenine dinucleotide phosphate - reduced → 2-C-methyl-D-erythritol 4-phosphate + Nicotinamide adenine dinucleotide phosphate | cytosol | 1.1.1.267 | - | -
2-C-methyl-D-erythritol 4-phosphate cytidylyltransferase | 2-C-methyl-D-erythritol 4-phosphate + CTP + H+ → 4-(cytidine 5'-diphospho)-2-C-methyl-D-erythritol + Diphosphate | cytosol | 2.7.7.60 | - | -
4-(cytidine 5'-diphospho)-2-C-methyl-D-erythritol kinase | 4-(cytidine 5'-diphospho)-2-C-methyl-D-erythritol + ATP → 2-phospho-4-(cytidine 5'-diphospho)-2-C-methyl-D-erythritol + ADP + H+ | cytosol | 2.7.1.148 | - | -
2-C-methyl-D-erythritol 2,4-cyclodiphosphate synthase | 2-phospho-4-(cytidine 5'-diphospho)-2-C-methyl-D-erythritol → 2-C-methyl-D-erythritol 2,4-cyclodiphosphate + CMP | cytosol | 4.6.1.12 | - | -
Pyridoxal 5-phosphate phosphatase | H2O + Pyridoxal 5'-phosphate → Phosphate + Pyridoxal | cytosol | 3.1.3.74 | WP_036430844.1 | -
Pyridoxal kinase | ATP + Pyridoxal → ADP + H+ + Pyridoxal 5'-phosphate | cytosol | 2.7.1.35 | - | -
Iron-sulfur cluster damage (peroxide, spontaneous) | 2 [4Fe-4S] iron-sulfur cluster + 2 H+ + Hydrogen peroxide → 2 [3Fe-4S] damaged iron-sulfur cluster + 2 Fe3+ + 2 H2O | cytosol | - | none (spontaneous) | -
Iron-sulfur cluster repair | [3Fe-4S] damaged iron-sulfur cluster + Fe2+ → [4Fe-4S] iron-sulfur cluster | cytosol | - | - | -

Genes: WP_036430345.1, RRG59_RS00745, WP_051619559.1, WP_036430106.1, WP_036430730.1, WP_036430492.1, WP_036430844.1

Subsystem: Cofactor and Prosthetic Group Biosynthesis